One subsystem of Gut microbiome atlas model msp_0820, a genome-scale metabolic model of unclassified Lachnoclostridium (metagenomic species pangenome msp_0820): 23 reactions.
The model file names no subsystems; reactions are grouped by the subsystem or pathway that their identifiers have in BiGG, VMH, KEGG or MetaCyc, so a group may be only a fragment of its pathway.

1. ATP:oxaloacetate carboxy-lyase (transphosphorylating), EC 4.1.1.49
   ATP + Oxaloacetate + H+ -> ADP + CO2 + Phosphoenolpyruvate  (cytosol)

2. ATP:pyruvate O2-phosphotransferase, EC 2.7.1.40
   ADP + Phosphoenolpyruvate -> ATP + Pyruvate  (cytosol)

3. pyruvate:thiamin diphosphate acetaldehydetransferase, EC 1.2.4.1, 2.2.1.6, 4.1.1.1
   Pyruvate + TPP + H+ -> CO2 + 2-Hydroxyethyl-ThPP  (cytosol)

4. (S)-Lactate:NAD+ oxidoreductase, EC 1.1.1.27
   NADH + Pyruvate + H+ -> NAD + L-Lactate  (cytosol)

5. pyruvate:ferredoxin 2-oxidoreductase (CoA-acetylating), EC 1.2.7.1
   CoA + Pyruvate + 2 Oxidizedferredoxin -> CO2 + Acetyl-CoA + 2 H+ + 2 Reducedferredoxin  (cytosol)

6. 2-Phospho-D-glycerate hydro-lyase, EC 4.2.1.11
   2-Phospho-D-glycerate <-> H2O + Phosphoenolpyruvate  (cytosol)

7. Ethanol:NADP+ oxidoreductase, EC 1.1.1.2, 1.1.1.71
   NADP + Ethanol <-> NADPH + H+ + Acetaldehyde  (cytosol)

8. Acetaldehyde:NAD+ oxidoreductase, EC 1.2.1.3, 1.2.1.5
   H2O + NAD + Acetaldehyde -> NADH + Acetate + 2 H+  (cytosol)

9. Ethanol:NAD+ oxidoreductase, EC 1.1.1.1, 1.1.1.71
   NAD + Ethanol <-> NADH + H+ + Acetaldehyde  (cytosol)

10. alpha-D-Glucose 1-phosphate 1,6-phosphomutase, EC 5.4.2.2, 5.4.2.5
   Glucose-1-phosphate <-> D-glucose-6-phosphate  (cytosol)

11. alpha-D-Glucose 6-phosphate ketol-isomerase, EC 5.1.3.15, 5.3.1.9
   D-glucose-6-phosphate <-> beta-D-Glucose 6-phosphate  (cytosol)

12. beta-D-Glucose 6-phosphate ketol-isomerase, EC 5.3.1.9
   beta-D-Glucose 6-phosphate <-> D-fructose-6-phosphate  (cytosol)

13. D-Glyceraldehyde-3-phosphate ketol-isomerase, EC 5.3.1.1
   Glyceraldehyde3-phosphate <-> Glycerone-phosphate  (cytosol)

14. D-Glyceraldehyde-3-phosphate:NAD+ oxidoreductase(phosphorylating), EC 1.2.1.12, 1.2.1.13, 1.2.1.59
   NAD + Phosphate + Glyceraldehyde3-phosphate <-> NADH + 1,3-Bisphospho-D-glycerate  (cytosol)

15. ATP:3-phospho-D-glycerate 1-phosphotransferase, EC 2.7.2.3
   ADP + 1,3-Bisphospho-D-glycerate -> ATP + H+ + 3-Phosphoglycerate  (cytosol)

16. 2-Phospho-D-glycerate 2,3-phosphomutase, EC 5.4.2.1, 5.4.2.4
   2-Phospho-D-glycerate <-> 3-Phosphoglycerate  (cytosol)

17. alpha-D-Glucose 1-epimerase, EC 5.1.3.3
   D-Glucose <-> beta-D-Glucose  (cytosol)

18. ATP:D-glucose 6-phosphotransferase, EC 2.7.1.1, 2.7.1.2
   ATP + beta-D-Glucose -> ADP + beta-D-Glucose 6-phosphate  (cytosol)

19. Protein-N(pai)-phosphohistidine:sugar N(pai)-phosphotransferase, EC 2.7.1.69
   D-Glucose + H+ + Protein N-pros-phosphohistidine -> D-glucose-6-phosphate + Protein histidine  (cytosol)

20. Protein-N(pai)-phosphohistidine:sugar N(pai)-phosphotransferase, EC 2.7.1.69
   H+ + Salicin + Protein N-pros-phosphohistidine -> Salicin-6P + Protein histidine  (cytosol)

21. Salicin 6-phosphate glucohydrolase, EC 3.2.1.86
   H2O + Salicin-6P -> beta-D-Glucose 6-phosphate + Saligenin  (cytosol)

22. Protein-N(pai)-phosphohistidine:sugar N(pai)-phosphotransferase, EC 2.7.1.69
   H+ + Ursin + Protein N-pros-phosphohistidine -> Arbutin-6P + Protein histidine  (cytosol)

23. Arbutin 6-phosphate glucohydrolase, EC 3.2.1.86
   H2O + Arbutin-6P -> Quinol + beta-D-Glucose 6-phosphate  (cytosol)

Subsystem: Glycolysis / Gluconeogenesis